Quorum sensing - Corynebacterium pseudotuberculosis Ft_2193/67
KEGG pathway cpsf02024
Organism: Corynebacterium pseudotuberculosis Ft_2193/67 (Prokaryotes > Bacteria > Actinomycetota > Corynebacterium)
Derived from the reference map by orthology, which does not show that the pathway is active here.
Class: Cellular Processes > Cellular community - prokaryotes

Quorum sensing (QS) is a regulatory system that allows bacteria to share information about cell density and adjust gene expression accordingly. All QS bacteria produce and release chemical signal molecules called autoinducers (AIs) that increase in concentration as a function of cell density. The most commonly studied AIs belong to one of the following three categories: acylated homoserine lactones, also referred to as AI-1, used by Gram-negative bacteria; peptide signals, used by Gram-positive bacteria; and AI-2, used by both Gram-negative and Gram-positive bacteria. QS can be divided into at least 4 steps: production of AIs by the bacterial cell; release of AIs, either actively or passively, into the surrounding environment; recognition of AIs by specific receptors; and leading to changes in gene regulation once they exceed a threshold concentration. The processes controlled by QS include virulence, competence, conjugation, antibiotic production, motility, sporulation, and biofilm formation.

## Genes
  CPTC_00705: Anthranilate synthase, aminase component [K01657; EC 4.1.3.27]
  CPTC_00704: Anthranilate synthase, amidotransferase component [K01658; EC 4.1.3.27]
  CPTC_01993: 2-keto-3-deoxy-D-arabino-heptulosonate-7-phosphate synthase II [K01626; EC 2.5.1.54]
  CPTC_00407: Long-chain-fatty-acid--CoA ligase [K01897; EC 6.2.1.3]
  CPTC_02125: Long-chain-fatty-acid--CoA ligase [K01897; EC 6.2.1.3]
  CPTC_00457: cAMP-binding protein - catabolite gene activator and regulatory subunit of cAMP-dependent protein kinase [K10914]
  CPTC_01680: Diaminohydroxyphosphoribosylaminopyrimidine deaminase / 5-amino-6-(5-phosphoribosylamino)uracil reductase [K11752; EC 3.5.4.26, 1.1.1.193]
  CPTC_02208: hypothetical protein [K09936]
  CPTC_01304: putative peptide ABC transporter peptide-binding protein [K15580]
  CPTC_01305: Dipeptide transport system permease protein DppB [K15581]
  CPTC_01306: ABC-type transporter, permease component [K15582]
  CPTC_01307: putative peptide ABC transporter ATP-binding protein [K10823, K15583]
  CPTC_00900: Dipeptide-binding ABC transporter, periplasmic substrate-binding component [K02035]
  CPTC_01165: ABC transporter solute-bing protein [K02035]
  CPTC_01734: dipeptide-binding protein DciAE [K02035]
  CPTC_02145: Putative ABC transport system solute-binding secreted protein [K02035]
  CPTC_02155: Putative secreted protein [K02035]
  CPTC_00723: ABC-type transporter, permease component [K02033]
  CPTC_00901: dipeptide/oligopeptide ABC transporter, permease protein [K02033]
  CPTC_01166: ABC transporter permease protein [K02033]
  CPTC_02146: Dipeptide transport system permease protein DppB [K02033]
  CPTC_02154: Putative transport system membrane protein [K02033]
  CPTC_00722: Oligopeptide transport ATP-binding protein OppD [K02031]
  CPTC_00902: ABC peptide transporter, ATP-binding component [K02031]
  CPTC_01167: hypothetical protein [K02034]
  CPTC_02147: Dipeptide transport system permease protein DppC [K02034]
  CPTC_01168: ABC transporter, ATP-binding protein [K02031]
  CPTC_02148: Oligopeptide transport ATP-binding protein OppD [K02031]
  CPTC_02159: Putative ABC transport system ATP-binding protein [K02031]
  CPTC_00721: hypothetical protein [K02032]
  CPTC_00903: Putative ABC transport system, ATP-binding subunit [K02032]
  CPTC_00677: Inner membrane protein translocase component YidC, long form [K03217]
  CPTC_00783: Inner membrane protein translocase component YidC, Corynebacterium paraloge [K03217]
  CPTC_02228: serine protease, subtilase family [K14645; EC 3.4.21.-]
  CPTC_00358: Preprotein translocase subunit SecE [K03073]
  CPTC_01667: Preprotein translocase subunit SecG [K03075]
  CPTC_00275: Preprotein translocase secY subunit [K03076]
  CPTC_01737: hypothetical protein [K03210]
  CPTC_00123: Protein export cytoplasm protein SecA ATPase RNA helicase [K03070; EC 7.4.2.8]
  CPTC_01556: Protein export cytoplasm protein SecA ATPase RNA helicase [K03070; EC 7.4.2.8]
  CPTC_01907: Signal recognition particle receptor protein FtsY (alpha subunit) [K03110]
  CPTC_01903: Signal recognition particle, subunit Ffh SRP54 [K03106; EC 3.6.5.4]
  CPTC_00724: Putative transport system secreted protein
